Organism: Olea europaea
Source: MapMan bin assignment (PLAZA 5.0)

Component (3):
Oeu013577.1, Oeu040539.1, Oeu037537.3

Component (2):
Oeu045226.1, Oeu055874.1

MapMan bin: Protein biosynthesis > ribosome biogenesis > large ribosomal subunit (LSU) > LSU processome > pre-60S ribosomal subunit nuclear assembly > ARPF2-ARRS1 assembly complex
Identifier: 17.1.2.2.1.11
Parent bin: Protein biosynthesis > ribosome biogenesis > large ribosomal subunit (LSU) > LSU processome > pre-60S ribosomal subunit nuclear assembly
Child terms with annotated genes: Protein biosynthesis > ribosome biogenesis > large ribosomal subunit (LSU) > LSU processome > pre-60S ribosomal subunit nuclear assembly > ARPF2-ARRS1 assembly complex > component ARPF2 (3); Protein biosynthesis > ribosome biogenesis > large ribosomal subunit (LSU) > LSU processome > pre-60S ribosomal subunit nuclear assembly > ARPF2-ARRS1 assembly complex > component ARRS1 (2)
